# Protein biosynthesis > organelle machinery > plastidial ribosome > large ribosomal subunit proteome

Organism: Medicago truncatula
Source: MapMan bin assignment (PLAZA 5.0)

Protein biosynthesis > organelle machinery > plastidial ribosome > large ribosomal subunit proteome > component psRPL1 (1):
- Medtr0059s0060

Protein biosynthesis > organelle machinery > plastidial ribosome > large ribosomal subunit proteome > component psRPL12 (1):
- Medtr6g006060

Protein biosynthesis > organelle machinery > plastidial ribosome > large ribosomal subunit proteome > component psRPL13 (1):
Medtr8g054450

Protein biosynthesis > organelle machinery > plastidial ribosome > large ribosomal subunit proteome > component psRPL14 (4):
Medtr1779s0020 Medtr4g051390 Medtr2g087550 Medtr0002s0780

Protein biosynthesis > organelle machinery > plastidial ribosome > large ribosomal subunit proteome > component psRPL15 (1):
Medtr1g110750

Protein biosynthesis > organelle machinery > plastidial ribosome > large ribosomal subunit proteome > component psRPL16 (1):
- Medtr0002s0780

Protein biosynthesis > organelle machinery > plastidial ribosome > large ribosomal subunit proteome > component psRPL17 (1):
Medtr3g062930

Protein biosynthesis > organelle machinery > plastidial ribosome > large ribosomal subunit proteome > component psRPL18 (1):
- Medtr2g044920

Protein biosynthesis > organelle machinery > plastidial ribosome > large ribosomal subunit proteome > component psRPL19 (1):
Medtr5g013300

Protein biosynthesis > organelle machinery > plastidial ribosome > large ribosomal subunit proteome > component psRPL20 (2):
- Medtr7g085940
- Medtr4g034720

Protein biosynthesis > organelle machinery > plastidial ribosome > large ribosomal subunit proteome > component psRPL21 (1):
Medtr1g096460

Protein biosynthesis > organelle machinery > plastidial ribosome > large ribosomal subunit proteome > component psRPL22 (1):
Medtr7g100410

Protein biosynthesis > organelle machinery > plastidial ribosome > large ribosomal subunit proteome > component psRPL23 (3):
Medtr0002s0350, Medtr4g047920, Medtr4g051430

Protein biosynthesis > organelle machinery > plastidial ribosome > large ribosomal subunit proteome > component psRPL24 (1):
- Medtr2g082410

Protein biosynthesis > organelle machinery > plastidial ribosome > large ribosomal subunit proteome > component psRPL27 (1):
- Medtr3g020680

Protein biosynthesis > organelle machinery > plastidial ribosome > large ribosomal subunit proteome > component psRPL28 (1):
- Medtr1g041320

Protein biosynthesis > organelle machinery > plastidial ribosome > large ribosomal subunit proteome > component psRPL29 (1):
- Medtr8g090185

Protein biosynthesis > organelle machinery > plastidial ribosome > large ribosomal subunit proteome > component psRPL31 (1):
Medtr1g022450

Protein biosynthesis > organelle machinery > plastidial ribosome > large ribosomal subunit proteome > component psRPL32 (1):
- Medtr4g006140

Protein biosynthesis > organelle machinery > plastidial ribosome > large ribosomal subunit proteome > component psRPL33 (2):
Medtr4g051350, Medtr8g045210

Protein biosynthesis > organelle machinery > plastidial ribosome > large ribosomal subunit proteome > component psRPL34 (1):
Medtr2g015790

Protein biosynthesis > organelle machinery > plastidial ribosome > large ribosomal subunit proteome > component psRPL3 (1):
Medtr3g118210

Protein biosynthesis > organelle machinery > plastidial ribosome > large ribosomal subunit proteome > component psRPL35 (1):
Medtr4g130300

Protein biosynthesis > organelle machinery > plastidial ribosome > large ribosomal subunit proteome > component psRPL36 (1):
- Medtr4g034810

Protein biosynthesis > organelle machinery > plastidial ribosome > large ribosomal subunit proteome > component psPSRP5 (1):
- Medtr7g088520

Protein biosynthesis > organelle machinery > plastidial ribosome > large ribosomal subunit proteome > component psPSRP6 (1):
Medtr3g110640

Protein biosynthesis > organelle machinery > plastidial ribosome > large ribosomal subunit proteome > component psRPL4 (1):
- Medtr8g006995

Protein biosynthesis > organelle machinery > plastidial ribosome > large ribosomal subunit proteome > component psRPL5 (1):
- Medtr7g078800

Protein biosynthesis > organelle machinery > plastidial ribosome > large ribosomal subunit proteome > component psRPL6 (1):
Medtr0316s0010

Protein biosynthesis > organelle machinery > plastidial ribosome > large ribosomal subunit proteome > component psRPL9 (1):
- Medtr4g057210

Protein biosynthesis > organelle machinery > plastidial ribosome > large ribosomal subunit proteome > component psRPL10 or mtRPL10 (2):
Medtr3g058560, Medtr4g131540

Protein biosynthesis > organelle machinery > plastidial ribosome > large ribosomal subunit proteome > component psRPL11 (1):
- Medtr3g080800

Identifier: 17.7.2.1
Parent bin: Protein biosynthesis > organelle machinery > plastidial ribosome
Child terms with annotated genes: Protein biosynthesis > organelle machinery > plastidial ribosome > large ribosomal subunit proteome > component psRPL1 (1); Protein biosynthesis > organelle machinery > plastidial ribosome > large ribosomal subunit proteome > component psRPL12 (1); Protein biosynthesis > organelle machinery > plastidial ribosome > large ribosomal subunit proteome > component psRPL13 (1); Protein biosynthesis > organelle machinery > plastidial ribosome > large ribosomal subunit proteome > component psRPL14 (4); Protein biosynthesis > organelle machinery > plastidial ribosome > large ribosomal subunit proteome > component psRPL15 (1); Protein biosynthesis > organelle machinery > plastidial ribosome > large ribosomal subunit proteome > component psRPL16 (1); Protein biosynthesis > organelle machinery > plastidial ribosome > large ribosomal subunit proteome > component psRPL17 (1); Protein biosynthesis > organelle machinery > plastidial ribosome > large ribosomal subunit proteome > component psRPL18 (1); Protein biosynthesis > organelle machinery > plastidial ribosome > large ribosomal subunit proteome > component psRPL19 (1); Protein biosynthesis > organelle machinery > plastidial ribosome > large ribosomal subunit proteome > component psRPL20 (2); Protein biosynthesis > organelle machinery > plastidial ribosome > large ribosomal subunit proteome > component psRPL21 (1); Protein biosynthesis > organelle machinery > plastidial ribosome > large ribosomal subunit proteome > component psRPL22 (1); Protein biosynthesis > organelle machinery > plastidial ribosome > large ribosomal subunit proteome > component psRPL23 (3); Protein biosynthesis > organelle machinery > plastidial ribosome > large ribosomal subunit proteome > component psRPL24 (1); Protein biosynthesis > organelle machinery > plastidial ribosome > large ribosomal subunit proteome > component psRPL27 (1); Protein biosynthesis > organelle machinery > plastidial ribosome > large ribosomal subunit proteome > component psRPL28 (1); Protein biosynthesis > organelle machinery > plastidial ribosome > large ribosomal subunit proteome > component psRPL29 (1); Protein biosynthesis > organelle machinery > plastidial ribosome > large ribosomal subunit proteome > component psRPL31 (1); Protein biosynthesis > organelle machinery > plastidial ribosome > large ribosomal subunit proteome > component psRPL32 (1); Protein biosynthesis > organelle machinery > plastidial ribosome > large ribosomal subunit proteome > component psRPL33 (2); Protein biosynthesis > organelle machinery > plastidial ribosome > large ribosomal subunit proteome > component psRPL34 (1); Protein biosynthesis > organelle machinery > plastidial ribosome > large ribosomal subunit proteome > component psRPL3 (1); Protein biosynthesis > organelle machinery > plastidial ribosome > large ribosomal subunit proteome > component psRPL35 (1); Protein biosynthesis > organelle machinery > plastidial ribosome > large ribosomal subunit proteome > component psRPL36 (1); Protein biosynthesis > organelle machinery > plastidial ribosome > large ribosomal subunit proteome > component psPSRP5 (1); Protein biosynthesis > organelle machinery > plastidial ribosome > large ribosomal subunit proteome > component psPSRP6 (1); Protein biosynthesis > organelle machinery > plastidial ribosome > large ribosomal subunit proteome > component psRPL4 (1); Protein biosynthesis > organelle machinery > plastidial ribosome > large ribosomal subunit proteome > component psRPL5 (1); Protein biosynthesis > organelle machinery > plastidial ribosome > large ribosomal subunit proteome > component psRPL6 (1); Protein biosynthesis > organelle machinery > plastidial ribosome > large ribosomal subunit proteome > component psRPL9 (1); Protein biosynthesis > organelle machinery > plastidial ribosome > large ribosomal subunit proteome > component psRPL10 or mtRPL10 (2); Protein biosynthesis > organelle machinery > plastidial ribosome > large ribosomal subunit proteome > component psRPL11 (1)
